MapMan bin: 12 > 2 > 3 > 7
Species: Solanum tuberosum
Database: MapMan bin assignment (Mercator4 v7, UniTato)
Identifier: 12.2.3.7
Parent bin: Cell division > cell cycle organisation > chromosome segregation

Genes assigned to this bin (4):
- Soltu.DM.03G035510
- Soltu.DM.01G021820
- Soltu.DM.05G024650
- Soltu.DM.12G001380
